UDP-alpha-D-glucuronate biosynthesis in Sphingobacterium allocomposti

Class: Nucleotide-sugar biosynthesis. Proteins placed by automatic annotation (unreviewed entries).

Sub-pathway: UDP-alpha-D-glucuronate from UDP-alpha-D-glucose
Step 1 of 1: UDP-glucose 6-dehydrogenase (EC 1.1.1.22). Genes: BC792_12235 (A0A5S5D706), BC792_11164 (A0A5S5DHK7)
  UDP-alpha-D-glucose + 2 NAD(+) + H2O = UDP-alpha-D-glucuronate + 2 NADH + 3 H(+) [RHEA:23596]
